Lysine degradation - Subdoligranulum variabile
KEGG pathway svj00310
Organism: Subdoligranulum variabile (Prokaryotes > Bacteria > Clostridia > Subdoligranulum)
Projected from a reference pathway through KEGG orthologs, so not all of it need apply to this organism.
Class: Metabolism > Amino acid metabolism

Reactions
  Acetoacetyl-CoA => Acetyl-CoA. 2 Acetyl-CoA <=> CoA + Acetoacetyl-CoA (R00238, EC 2.3.1.9). Catalysed by acetyl-CoA C-acetyltransferase: NQ490_10955.
  4-Trimethylammoniobutanal => 4-Trimethylammoniobutanoate. 4-Trimethylammoniobutanal + NAD+ + H2O <=> 4-Trimethylammoniobutanoate + NADH + H+ (R03283, EC 1.2.1.3). Catalysed by aldehyde dehydrogenase (NAD+): NQ490_04925.
